Organism: Zoysia japonica ssp. nagirizaki
Source: MapMan bin assignment (PLAZA 5.0)

Genes assigned to this bin (1):
- Zjn_sc00091.1.g00170.1.am.mkhc

MapMan bin: Protein biosynthesis > ribosome biogenesis > large ribosomal subunit (LSU) > LSU processome > pre-60S ribosomal subunit nuclear assembly > assembly factor (NOP15)
Identifier: 17.1.2.2.1.7
Parent bin: Protein biosynthesis > ribosome biogenesis > large ribosomal subunit (LSU) > LSU processome > pre-60S ribosomal subunit nuclear assembly
